One subsystem of EMBL GEMs Orrella dioscoreae, a genome-scale metabolic model of Orrella dioscoreae: 6 reactions and 4 genes.
The model file names no subsystems; reactions are grouped by the subsystem or pathway that their identifiers have in BiGG, VMH, KEGG or MetaCyc, so a group may be only a fragment of its pathway.

1. Acyl Carrier Protein Synthase, EC 3.6.1.-
   Coenzyme A + H2O -> 2 H+ + Pantetheine 4'-phosphate + Adenosine 3',5'-bisphosphate  (cytosol)
   Genes: WP_067759591.1

2. Hydroxymethylpyrimidine kinase (CTP)
   4-Amino-5-hydroxymethyl-2-methylpyrimidine + CTP -> 4-Amino-2-methyl-5-phosphomethylpyrimidine + CDP + H+  (cytosol)
   Genes: WP_098020825.1

3. Hydroxymethylpyrimidine kinase (UTP)
   4-Amino-5-hydroxymethyl-2-methylpyrimidine + UTP -> 4-Amino-2-methyl-5-phosphomethylpyrimidine + H+ + UDP  (cytosol)
   Genes: WP_098020825.1

4. Hydroxymethylpyrimidine kinase (GTP)
   4-Amino-5-hydroxymethyl-2-methylpyrimidine + GTP -> 4-Amino-2-methyl-5-phosphomethylpyrimidine + GDP + H+  (cytosol)
   Genes: WP_098020825.1

5. 2C-methyl-D-erythritol 2,4 cyclodiphosphate dehydratase
   2-C-methyl-D-erythritol 2,4-cyclodiphosphate + H+ + Ferredoxin (reduced form 4:2) -> 1-hydroxy-2-methyl-2-(E)-butenyl 4-diphosphate + H2O + Ferredoxin (oxidized form 4:2)  (cytosol)
   Genes: WP_067760059.1

6. Phosphopantothenate-cysteine ligase, EC 6.3.2.5
   D-4'-Phosphopantothenate + CTP + L-Cysteine -> N-((R)-4-Phosphopantothenoyl)-L-cysteine + CDP + H+ + Phosphate  (cytosol)
   Genes: WP_067752903.1

Subsystem: Vitamins and Cofactor Biosynthesis